Phytohormone action > cytokinin > perception and signal transduction
Lolium perenne, MapMan bin assignment (PLAZA 5.0)

Identifier: 11.4.2
Parent bin: Phytohormone action > cytokinin
Child terms with annotated genes: Phytohormone action > cytokinin > perception and signal transduction > receptor protein (AHK) (3); Phytohormone action > cytokinin > perception and signal transduction > signal transducer (AHP) (8); Phytohormone action > cytokinin > perception and signal transduction > signalling pathway activator (CKI1) (4); Phytohormone action > cytokinin > perception and signal transduction > B-type ARR response activator (9); Phytohormone action > cytokinin > perception and signal transduction > A-type ARR response negative regulator (8)

Phytohormone action > cytokinin > perception and signal transduction > receptor protein (AHK) (3):
- V3.Lp_chr4_0G6784
- V3.Lp_chr3_0G22598
- V3.Lp_chr6_0G15598

Phytohormone action > cytokinin > perception and signal transduction > signal transducer (AHP) (8):
V3.Lp_chr1_0G5066, V3.Lp_chr3_0G17274, V3.Lp_chr1_0G17748, V3.Lp_chr7_0.1G11742, V3.Lp_chr7_0.1G4594, V3.Lp_chr7_0.1G4572, V3.Lp_chr7_0.1G4580, V3.Lp_chr7_0.1G4568

Phytohormone action > cytokinin > perception and signal transduction > signalling pathway activator (CKI1) (4):
- V3.Lp_chr4_0G19134
- V3.Lp_chr4_0G5452
- V3.Lp_chr4_0G994
- V3.Lp_chr4_0G22396

Phytohormone action > cytokinin > perception and signal transduction > B-type ARR response activator (9):
V3.Lp_chr3_0G22036, V3.Lp_chr4_0G29564, V3.Lp_chr6_0G18580, V3.Lp_chr6_0G3220, V3.Lp_chr6_0G3910, V3.Lp_chr7_0.1G11928, V3.Lp_chr7_0.1G11930, V3.Lp_chr7_0.1G11942, V3.Lp_chr7_0.1G1528

Phytohormone action > cytokinin > perception and signal transduction > A-type ARR response negative regulator (8):
V3.Lp_chr2_0G18110 V3.Lp_chr2_0G9176 V3.Lp_chr3_0G19872 V3.Lp_chr3_0G24380 V3.Lp_chr5_0G7970 V3.Lp_chr6_0G12114 V3.Lp_chr6_0G20846 V3.Lp_chr6_0G9878
